Isoprenoid biosynthesis in Roseburia hominis A2-183

Genome GCF_000225345.1 (Clostridia); 9 of 18 orthologous groups present.

- GpsA, Glycerol-3-phosphate dehydrogenase (COG0240; EC 1.1.1.94): RHOM_RS09485 (WP_014080088.1, 337 aa)
- Idi, Isopentenyldiphosphate isomerase (COG1443; EC 5.3.3.2): RHOM_RS02085 (WP_014078601.1, 183 aa)
- Dxr, 1-deoxy-D-xylulose 5-phosphate reductoisomerase (COG0743; EC 1.1.1.267): RHOM_RS07015 (WP_044024637.1, 385 aa)
- IspA, Geranylgeranyl pyrophosphate synthase (COG0142; EC 2.5.1.10): RHOM_RS08635 (WP_044024941.1, 296 aa)
- IspD, 2-C-methyl-D-erythritol 4-phosphate cytidylyltransferase (COG1211; EC 2.7.7.60): RHOM_RS02790 (WP_014078747.1, 234 aa)
- IspE, 4-diphosphocytidyl-2-C-methyl-D-erythritol 2-phosphate synthase (COG1947; EC 2.7.1.148): RHOM_RS11485 (WP_014080478.1, 290 aa)
- IspF, 2-C-methyl-D-erythritol 2,4-cyclodiphosphate synthase (COG0245; EC 4.6.1.12): RHOM_RS10910 (WP_044024678.1, 182 aa)
- IspG, 4-hydroxy-3-methylbut-2-enyl diphosphate synthase IspG/GcpE (COG0821; EC 1.17.7.1;EC 1.17.7.3): RHOM_RS07025 (WP_014079593.1, 350 aa)
- IspH, 4-Hydroxy-3-methylbut-2-enyl diphosphate reductase IspH (COG0761; EC 1.17.7.4): RHOM_RS08170 (WP_014079828.1, 283 aa)
Not found in this genome: GlpA (COG0578), DAK1 (COG2376), GldA (COG0371), PksG (COG3425), HMG1 (COG1257), ERG12 (COG1577), ERG8 (COG3890), MVD1 (COG3407), LldD (COG1304)
